Glycerolipid metabolism in Lucilia cuprina

Class: Lipid metabolism. Proteins placed by automatic annotation (unreviewed entries).

Member: diacylglycerol kinase (ATP) (EC 2.7.1.107); ceramide kinase (EC 2.7.1.138); acylglycerol kinase (EC 2.7.1.94). Genes: FF38_08652 (A0A0L0CC95)
  a 1,2-diacyl-sn-glycerol + ATP = a 1,2-diacyl-sn-glycero-3-phosphate + ADP + H(+) [RHEA:10272]
  1,2-di-(9Z-octadecenoyl)-sn-glycerol + ATP = 1,2-di-(9Z-octadecenoyl)-sn-glycero-3-phosphate + ADP + H(+) [RHEA:40327]
  1-hexadecanoyl-sn-glycerol + ATP = 1-hexadecanoyl-sn-glycero-3-phosphate + ADP + H(+) [RHEA:43308]
  N-(hexanoyl)sphing-4-enine + ATP = N-hexanoylsphing-4-enine 1-phosphate + ADP + H(+) [RHEA:43312]
  2-(5Z,8Z,11Z,14Z-eicosatetraenoyl)-glycerol + ATP = 2-(5Z,8Z,11Z,14Z-eicosatetraenoyl)-sn-glycero-3-phosphate + ADP + H(+) [RHEA:43316]
  a 2-acylglycerol + ATP = a 2-acyl-sn-glycerol 3-phosphate + ADP + H(+) [RHEA:39847]
  an N-acylsphing-4-enine + ATP = an N-acylsphing-4-enine 1-phosphate + ADP + H(+) [RHEA:17929]
  1-(9Z-octadecenoyl)-sn-glycerol + ATP = 1-(9Z-octadecenoyl)-sn-glycero-3-phosphate + ADP + H(+) [RHEA:41079]
  a 1-acyl-sn-glycerol + ATP = a 1-acyl-sn-glycero-3-phosphate + ADP + H(+) [RHEA:33747]
  1-(5Z,8Z,11Z,14Z-eicosatetraenoyl)-sn-glycerol + ATP = 1-(5Z,8Z,11Z,14Z-eicosatetraenoyl)-sn-glycero-3-phosphate + ADP + H(+) [RHEA:43328]
  a monoacylglycerol + ATP = a monoacyl-sn-glycero-3-phosphate + ADP + H(+) [RHEA:19293]
Member: retinol O-fatty-acyltransferase (EC 2.3.1.76); diacylglycerol O-acyltransferase (EC 2.3.1.20). Genes: FF38_07186 (A0A0L0BSQ3)
  hexadecan-1-ol + hexadecanoyl-CoA = hexadecyl hexadecanoate + CoA [RHEA:38167]
  2-(9Z-octadecenoyl)-glycerol + hexadecanoyl-CoA = 1-hexadecanoyl-2-(9Z-octadecenoyl)-sn-glycerol + CoA [RHEA:38071]
  13-cis-retinol + hexadecanoyl-CoA = 13-cis-retinyl hexadecanoate + CoA [RHEA:55296]
  hexadecane-1,2-diol + 2 hexadecanoyl-CoA = 1,2-O,O-dihexadecanoyl-1,2-hexadecanediol + 2 CoA [RHEA:38211]
  hexadecane-1,2-diol + hexadecanoyl-CoA = 2-hydroxyhexadecyl hexadecanoate + CoA [RHEA:38171]
  1-O-(9Z-octadecenyl)-glycerol + (9Z)-octadecenoyl-CoA = 1-O-(9Z-octadecyl)-3-(9Z-octadecenoyl)-glycerol + CoA [RHEA:55340]
  2-(9Z-octadecenoyl)-glycerol + (9Z)-octadecenoyl-CoA = 1,2-di-(9Z-octadecenoyl)-sn-glycerol + CoA [RHEA:37911]
  1-(9Z-octadecenoyl)-glycerol + (9Z)-octadecenoyl-CoA = 1,2-di-(9Z-octadecenoyl)-glycerol + CoA [RHEA:37915]
  1,2-di-(9Z-octadecenoyl)-sn-glycerol + (9Z)-octadecenoyl-CoA = 1,2,3-tri-(9Z-octadecenoyl)-glycerol + CoA [RHEA:38219]
  all-trans-retinol + hexadecanoyl-CoA = all-trans-retinyl hexadecanoate + CoA [RHEA:38175]
  all-trans-retinol + an acyl-CoA = an all-trans-retinyl ester + CoA [RHEA:11488]
  1,2-di-(9Z-octadecenoyl)-sn-glycerol + hexadecanoyl-CoA = 1,2-di-(9Z)-octadecenoyl-3-hexadecanoyl-sn-glycerol + CoA [RHEA:38163]
  1,2-di-(9Z-octadecenoyl)-glycerol + (9Z)-octadecenoate + H(+) = 1,2,3-tri-(9Z-octadecenoyl)-glycerol + H2O [RHEA:38379]
  1,3-di-(9Z-octadecenoyl)-glycerol + (9Z)-octadecenoyl-CoA = 1,2,3-tri-(9Z-octadecenoyl)-glycerol + CoA [RHEA:38435]
  an acyl-CoA + a 1,2-diacyl-sn-glycerol = a triacyl-sn-glycerol + CoA [RHEA:10868]
  1-octadecanoyl-2-(5Z,8Z,11Z,14Z-eicosatetraenoyl)-sn-glycerol + (9Z)-octadecenoyl-CoA = 1-octadecanoyl-2-(5Z,8Z,11Z,14Z)-eicosatetraenoyl-3-(9Z)-octadecenoyl-sn-glycerol + CoA [RHEA:38307]
  2,3-di-(9Z)-octadecenoyl-sn-glycerol + (9Z)-octadecenoyl-CoA = 1,2,3-tri-(9Z-octadecenoyl)-glycerol + CoA [RHEA:38439]
  1-O-(9Z-octadecyl)-3-(9Z-octadecenoyl)-glycerol + (9Z)-octadecenoyl-CoA = 1-O-(9Z-octadecenyl)-2,3-di-(9Z-octadecenoyl)glycerol + CoA [RHEA:55344]
